# Protein biosynthesis > ribosome biogenesis > small ribosomal subunit (SSU) > SSU proteome > component RPS24

Organism: Sequoiadendron giganteum
Source: MapMan bin assignment (PLAZA 5.0)

Genes assigned to this bin (2):
- SEGI_35557
- SEGI_28107

Identifier: 17.1.3.1.25
Parent bin: Protein biosynthesis > ribosome biogenesis > small ribosomal subunit (SSU) > SSU proteome
